EMBL GEMs Ornithinibacillus contaminans DSM 22953: genome-scale metabolic model of Ornithinibacillus contaminans DSM 22953
Built automatically with CarveMe from the RefSeq genome (Machado et al. 2018, PMID 30192979).

The model has 1387 reactions, 1014 metabolites and 656 genes. Metabolites by compartment: cytosol 689, extracellular space 163, periplasm 162.
The model file names no subsystems; reactions are grouped by the subsystem or pathway that their identifiers have in BiGG, VMH, KEGG or MetaCyc, so a group may be only a fragment of its pathway.

Subsystems (reactions, genes):
- Exchange and demand reactions: 162, 0
- Transport, Inner Membrane: 107, 34
- Glycerophospholipid metabolism: 93, 13
- Cofactor and Prosthetic Group Biosynthesis: 88, 82
- Nucleotide Salvage Pathway: 88, 53
- Transport: 77, 87
- Cell Envelope Biosynthesis: 75, 32
- Alternate Carbon Metabolism: 72, 58
- Transport, Outer Membrane Porin: 59, 1
- Membrane Lipid Metabolism: 48, 20
- Transport, extracellular: 42, 26
- Murein Recycling: 28, 15
- Arginine and proline metabolism: 24, 17
- Reactions with no subsystem: 24, 16
- Inorganic Ion Transport and Metabolism: 21, 6
- Purine and Pyrimidine Biosynthesis: 18, 19
- Glycolysis / Gluconeogenesis: 17, 22
- Amino acids and related molecules: 16, 12
- Citric Acid Cycle: 14, 19
- Transport, Outer Membrane: 13, 1
- Nucleotides and nucleic acids: 13, 8
- Cysteine Metabolism: 13, 12
- Methionine Metabolism: 13, 9
- Tyrosine, Tryptophan, and Phenylalanine Metabolism: 12, 8
- Glycine and Serine Metabolism: 11, 11
- Threonine and Lysine Metabolism: 11, 15
- Murein Biosynthesis: 11, 5
- Oxidative Phosphorylation: 10, 12
- Carbohydrates and related molecules: 9, 9
- 4 hydroxyphenylacetate catabolism: 8, 6
- Pentose phosphate pathway: 8, 6
- Valine, leucine, and isoleucine metabolism: 7, 4
- Alanine and Aspartate Metabolism: 7, 8
- Folate Metabolism: 7, 8
- Valine, leucine and isoleucine degradation: 7, 8
- Lipids: 6, 6
- Sterol Biosynthesis: 6, 3
- Pyruvate metabolism: 5, 5
- Vitamins and Cofactor Biosynthesis: 5, 3
- Histidine metabolism: 5, 5
- Pyrimidine metabolism: 5, 4
- Glyoxylate and dicarboxylate metabolism: 5, 6
- NAD Metabolism: 5, 4
- Nucleotide Metabolism: 4, 4
- Methylglyoxal Metabolism: 4, 8
- Butanoate metabolism: 4, 5
- Purine metabolism: 4, 4
- Fatty acid activation: 4, 4
- Glutamate metabolism: 4, 5
- Anaplerotic Reactions: 4, 4
- Fatty Acid Degradation: 3, 7
- TCA cycle: 3, 5
- Amino Acid Metabolism: 3, 2
- Glycerolipid metabolism: 3, 7
- Sulfur metabolism: 3, 1
- Galactose metabolism: 3, 1
- 1 2 Propanediol Catabolism: 2, 0
- Propanoate metabolism: 2, 4
- Glycine, serine and threonine metabolism: 2, 3
- Alternate Carbon and Nitrogen source, Amines and Polyamines Metabolism: 2, 2
- Aromatic Compound degradation: 2, 1
- Aromatic Compounds Degradation, Toluene Pathway: 2, 1
- Other Amino Acid Metabolism: 2, 1
- Membrane bioenergetics: 2, 6
- Folate biosynthesis: 2, 2
- Riboflavin metabolism: 2, 2
- Fatty Acid Metabolism: 2, 0
- Fructose and mannose metabolism: 2, 4
- Central Metabolism: 2, 3
- Biomass and maintenance functions: 2, 3
- Nitrogen metabolism: 2, 0
- Ubiquinone and other terpenoid-quinone biosynthesis: 1, 1
- Benzoate degradation: 1, 1
- Urea cycle and metabolism of amino groups: 1, 1
- Alternate Carbon, Butanediol Metabolism: 1, 7
- Pyruvate Met: 1, 1
- Nucleotides: 1, 1
- Purine metabolism (De novo): 1, 2
- Stickland Reaction: 1, 1
- Redox Metabolism: 1, 1
- Starch metabolism: 1, 1
- ATP-driven transport: 1, 3
- ARG transport: 1, 0
- Methane metabolism: 1, 2
- One carbon pool by folate: 1, 2
- Glyoxylate Metabolism: 1, 1
- Glycogen Metabolism: 1, 1
- Glutathione metabolism: 1, 1
- Tyrosine metabolism: 1, 3
- Terpenoid backbone biosynthesis: 1, 1
- Channel-type facilitator: 1, 6
- Starch and sucrose metabolism: 1, 2
- Polyprenyl Metabolism: 1, 0
- Inositol phosphate metabolism: 1, 0
- Wood Ljungadhl Pathway: 1, 0
- Putative Transporters: 1, 1
- Calvin cycle/Pentose phosphate pathway: 1, 1
- Vitamin B6 metabolism: 1, 0
- Carbon fixation: 1, 0
- Secondary transporters: 1, 0
- Alanine, aspartate and glutamate metabolism: 1, 1
- Oxidoreduction of electron transfer metabolites: 1, 1
- SUC transport: 1, 0
- Cofactor and Prosthetic Group Metabolism: 1, 3
- Thiamine metabolism: 1, 1
- Tryptophan metabolism: 1, 1
- Aminosugar metabolism: 1, 1

Biomass reaction Biomass reaction: 0.000215957 10-Formyltetrahydrofolate + 0.497466 L-Alanine + 0.000215957 S-Adenosyl-L-methionine + 0.286451 L-Arginine + 0.233442 L-Asparagine + 0.233442 L-Aspartate + 52.4155 ATP + 0.00504062 Calcium + 0.00504062 Chloride + 0.000557809 Coenzyme A + 9.68419e-05 Co2+ + 0.129292 CTP + 0.000686609 Cu2+ + 0.0886878 L-Cysteine + 0.0253397 DATP + 0.0261638 DCTP + 0.0261638 DGTP + 0.0253397 DTTP + 0.000215957 Flavin adenine dinucleotide oxidized + 0.00650293 Fe2+ + 0.00756142 Fe3+ + 0.254849 L-Glutamine + 0.254849 L-Glutamate + 0.59329 Glycine + 0.208303 GTP + 47.0666 H2O + 0.0917461 L-Histidine + 0.281354 L-Isoleucine + 0.189029 Potassium + 0.436303 L-Leucine + 0.332324 L-Lysine + 0.148832 L-Methionine + 0.00840103 Magnesium + 0.000215957 5,10-Methylenetetrahydrofolate + 0.000669178 Mn2+ + 9.68419e-05 Menaquinol 8 + 0.00177318 Nicotinamide adenine dinucleotide + 0.000432883 Nicotinamide adenine dinucleotide phosphate + 0.179414 L-Phenylalanine + 0.214074 L-Proline + 0.000215957 Pyridoxal 5'-phosphate + 0.000215957 Riboflavin + 0.208977 L-Serine + 0.004201 Sulfate + 0.000215957 5,6,7,8-Tetrahydrofolate + 0.000215957 Thiamine diphosphate + 0.245675 L-Threonine + 0.0550478 L-Tryptophan + 0.133541 L-Tyrosine + 0.0968419 Undecaprenyl-diphospho-N-acetylmuramoyl-(N-acetylglucosamine)-L-ala-D-glu-meso-2,6-diaminopimeloyl-D-ala-D-ala + 0.139553 UTP + 0.409798 L-Valine + 0.000330231 Zinc => 52.2462 ADP + 52.2462 H+ + 52.242 Phosphate + 0.749462 Diphosphate